Organism: Populus trichocarpa
Source: PlantGSEA

Genes (2):
Potri.006G109300, Potri.016G138100

Set: KEGG_TRANSCRIPTION_ELONGATION_FACTOR_S-II
transcription elongation factor S-II
